EMBL GEMs Dietzia maris DSM 43672: TCA cycle
Organism: Dietzia maris DSM 43672
4 reactions and 4 genes.
The model file names no subsystems; reactions are grouped by the subsystem or pathway that their identifiers have in BiGG, VMH, KEGG or MetaCyc, so a group may be only a fragment of its pathway.

reaction | equation | compartment | EC | gene rule | PMID
OOR3r: 2-oxoglutarate synthase (rev) | 2-Oxoglutarate + CoA + H+ + Oxidized ferredoxin → CO2 + Succinyl-CoA + Reduced ferredoxin | cytosol | 1.2.7.3 | - | -
PC: Pyruvate carboxylase | ATP + Bicarbonate + Pyruvate → ADP + H+ + Oxaloacetate + Phosphate | cytosol | 6.4.1.1 | WP_061229548.1 or WP_061915251.1 or WP_063935497.1 | -
PDHcr: Pyruvate dehydrogenase (dihydrolipoamide dehydrogenase) reversible | NAD+ + Dihydrolipoamide → H+ + NADH + Lipoamide | cytosol | 1.8.1.4 | WP_061227954.1 | -
AKGDa: Oxoglutarate dehydrogenase (lipoamide) | 2-Oxoglutarate + H+ + Lipoamide ⇌ CO2 + S Succinyldihydrolipoamide | cytosol | 1.2.4.2 | - | -

Genes: WP_061229548.1, WP_061915251.1, WP_063935497.1, WP_061227954.1